# Folate transport and metabolism - Xanthomonas citri subsp. citri 306
KEGG pathway xct04981
Organism: Xanthomonas citri subsp. citri 306 (Prokaryotes > Bacteria > other Gammaproteobacteria > Xanthomonas)
Derived from the reference map by orthology, which does not show that the pathway is active here.
Class: Organismal Systems > Digestive system

[Genes]
* J151_03595: 5-formyltetrahydrofolate cyclo-ligase [K01934; EC 6.3.3.2]
* J151_00971: dihydrofolate reductase [K00287; EC 1.5.1.3]
* J151_00866: serine hydroxymethyltransferase [K00600; EC 2.1.2.1]
* J151_00969: thymidylate synthase [K00560; EC 2.1.1.45]
* J151_01538: homocysteine S-methyltransferase [K00547; EC 2.1.1.10]
* J151_01712: methionine synthase (B12-dependent) [K00548; EC 2.1.1.13]
* J151_01713: methionine synthase (B12-dependent) [K00548; EC 2.1.1.13]
